Organism: Luteibacter rhizovicinus DSM 16549. Proteins placed by automatic annotation (unreviewed entries).

Member: ribonucleoside-diphosphate reductase (EC 1.17.4.1). Genes: BJI69_08980 (A0A0G9H9K5), BJI69_08985 (A0A1L3EZJ9)
  a 2'-deoxyribonucleoside 5'-diphosphate + [thioredoxin]-disulfide + H2O = a ribonucleoside 5'-diphosphate + [thioredoxin]-dithiol [RHEA:23252]

Pathway: DNA replication (genetic information processing) in Luteibacter rhizovicinus DSM 16549.
